Guanine degradation in Sclerotinia sclerotiorum 1980 UF-70

Class: Purine metabolism. Proteins placed by automatic annotation (unreviewed entries).

Sub-pathway: xanthine from guanine
Step 1 of 1: guanine deaminase (EC 3.5.4.3). Genes: SS1G_01276 (A7E7J8)
  guanine + H2O + H(+) = xanthine + NH4(+) [RHEA:14665]
